Amino acid metabolism > glutamate group amino acid biosynthesis > glutamate-derived amino acids > ornithine > N2-acetylornithine deacetylase
Oryza sativa Japonica Group, MapMan bin assignment (MapMan store resource 541)

Identifier: 4.1.1.1.6
Parent bin: Amino acid metabolism > glutamate group amino acid biosynthesis > glutamate-derived amino acids > ornithine

Genes assigned to this bin (1):
- LOC4330380 (acetylornithine deacetylase)
